Propanoyl-CoA degradation in Sphaerotilus mobilis

Class: Metabolic intermediate metabolism. Proteins placed by automatic annotation (unreviewed entries).

Sub-pathway: succinyl-CoA from propanoyl-CoA
Step 1 of 3: propionyl-CoA carboxylase (EC 6.4.1.3). Genes: EV685_1854 (A0A4Q7LQV4)
  propanoyl-CoA + hydrogencarbonate + ATP = (S)-methylmalonyl-CoA + ADP + phosphate + H(+) [RHEA:23720]
